Chloroalkane and chloroalkene degradation in Epidermidibacterium keratini
Subsystem of 1891644.4 (emmamglass/ProbioticsAndWomensHealth), a genome-scale metabolic model of Epidermidibacterium keratini. It holds 7 reactions and 15 genes.
The model file names no subsystems; reactions are grouped by the subsystem or pathway that their identifiers have in BiGG, VMH, KEGG or MetaCyc, so a group may be only a fragment of its pathway.
The model names genes by KEGG entries, such as nou:Natoc_3241. These are probably homologs, not this organism's own genes.

- cis-1,3-Dichloropropene + H2O ⇌ H+ + Cl- + cis-3-Chloro-2-propene-1-ol in the cytosol. cis-1,3-Dichloropropene chlorohydrolase (EC 3.8.1.5), encoded by nou:Natoc_3241.
- Dutch liquid + H2O ⇌ 2-Chloroethanol + H+ + Cl- in the cytosol. 1,2-Dichloroethane halidohydrolase (EC 3.8.1.5), encoded by nou:Natoc_3241.
- trans-1,3-Dichloropropene + H2O ⇌ trans-3-Chloro-2-propene-1-ol + H+ + Cl- in the cytosol. trans-1,3-Dichloropropene chlorohydrolase (EC 3.8.1.5), encoded by nou:Natoc_3241.
- cis-3-Chloro-2-propene-1-ol + NAD ⇌ cis-3-Chloroallyl aldehyde + NADH + H+ in the cytosol. cis-3-Chloro-2-propene-1-ol:NAD+ oxidoreductase (EC 1.1.1.1), encoded by msm:MSMEG_6616 or myn:MyAD_23420 or toy:FO059_07865 or bul:BW21_1944 or rpe:RPE_2019 or trb:HB776_18375 or mdu:MDUV_50370 or rpc:RPC_2974.
- H2O + cis-3-Chloroallyl aldehyde → cis-3-Chloroacrylic acid + 3 H+ in the cytosol. rxn06890 (EC 1.2.1.3), encoded by nml:Namu_4544 or eke:EK0264_04455 or psea:WY02_17810 or eke:EK0264_18985.
- 2-Chloroethanal + H2O + NAD ⇌ Chloroacetic acid + NADH + 2 H+ in the cytosol. Chloroacetaldehyde:NAD+ oxidoreductase (EC 1.2.1.-, 1.2.1.3), encoded by nml:Namu_4544 or eke:EK0264_04455 or psea:WY02_17810 or eke:EK0264_18985.
- 1,2-Ethanediol → Ethylene oxide + H2O in the cytosol. ethylene oxide hydrolase (EC 3.3.2.10), encoded by kbs:EPA93_04525 or haa:A5892_09075.